Organism: Brachypodium distachyon
Source: MapMan bin assignment (PLAZA 5.0)

Genes assigned to this bin (1):
- LOC100846368 (probable protein-S-isoprenylcysteine O-methyltransferase)

MapMan bin: Protein modification > methylation > protein-S-isoprenylcysteine O-carboxy-methyltransferase
Identifier: 18.10.4
Parent bin: Protein modification > methylation
